Pathway: Teichoic acid biosynthesis - Bacillus altitudinis
KEGG pathway balt00552
Organism: Bacillus altitudinis (Prokaryotes > Bacteria > Bacilli > Bacillus)
Genes are placed on KEGG's reference pathway by orthology. The organism may not use every step.
Class: Metabolism > Glycan biosynthesis and metabolism

[Reactions]
di-trans,poly-cis-Undecaprenyl diphosphate => di-trans,poly-cis-Undecaprenyl phosphate. di-trans,poly-cis-Undecaprenyl diphosphate + H2O <=> di-trans,poly-cis-Undecaprenyl phosphate + Orthophosphate (R05627, EC 3.6.1.27). Catalysed by undecaprenyl-diphosphatase: CFN77_15025; undecaprenyl-diphosphatase: CFN77_09090, CFN77_17465.
UDP-N-acetyl-D-glucosamine + di-trans,poly-cis-Undecaprenyl phosphate => beta-GlcNAc-P-undecaprenol. UDP-N-acetyl-D-glucosamine + di-trans,poly-cis-Undecaprenyl phosphate <=> UDP + beta-GlcNAc-P-undecaprenol (R12808). Catalysed by lipoteichoic acid polyisoprenyl-phosphate beta-N-acetylglucosaminyltransferase: CFN77_04190.
beta-GlcNAc-P-undecaprenol + Polyglycerolphosphate lipoteichoic acid => (DAG)1 (Glc)2 (GlcNAc)1 (Gro)2 (*)1 (P)2. n beta-GlcNAc-P-undecaprenol + Polyglycerolphosphate lipoteichoic acid <=> n di-trans,poly-cis-Undecaprenyl phosphate + G13185 (R12811). Catalysed by lipoteichoic acid glycosylation protein: CFN77_04195.
D-Alanine + (DAG)1 (Glc)2 (GlcNAc)1 (Gro)2 (*)1 (P)2 => (Ala)1 (DAG)1 (Glc)2 (GlcNAc)1 (Gro)2 (*)1 (P)2. ATP + D-Alanine + G13185 <=> AMP + Diphosphate + G13186 (R12812, EC 6.1.1.13). Catalysed by D-alanine--poly(phosphoribitol) ligase subunit 1: dltA (CFN77_13215); membrane protein involved in D-alanine export: dltB (CFN77_13210); D-alanine transfer protein: dltD (CFN77_13200); D-alanine--poly(phosphoribitol) ligase subunit 2: dltC (CFN77_13205).
D-Alanine + (DAG)1 (Gal)2 (Glc)1 (Gro)2 (*)1 (P)2 => (Ala)1 (DAG)1 (Gal)2 (Glc)1 (Gro)2 (*)1 (P)2. ATP + D-Alanine + G13192 <=> AMP + Diphosphate + G13193 (R12904, EC 6.1.1.13). Catalysed by D-alanine--poly(phosphoribitol) ligase subunit 1: dltA; membrane protein involved in D-alanine export: dltB; D-alanine transfer protein: dltD; D-alanine--poly(phosphoribitol) ligase subunit 2: dltC.
UDP-N-acetyl-D-glucosamine + di-trans,poly-cis-Undecaprenyl phosphate => N-Acetyl-alpha-D-glucosaminyl-diphospho-ditrans,octacis-undecaprenol. UDP-N-acetyl-D-glucosamine + di-trans,poly-cis-Undecaprenyl phosphate <=> N-Acetyl-alpha-D-glucosaminyl-diphospho-ditrans,octacis-undecaprenol + UMP (R12859, EC 2.7.8.33). Catalysed by UDP-GlcNAc:undecaprenyl-phosphate/decaprenyl-phosphate GlcNAc-1-phosphate transferase: CFN77_17035.
N-Acetyl-alpha-D-glucosaminyl-diphospho-ditrans,octacis-undecaprenol + UDP-N-acetyl-D-mannosamine => N-Acetyl-beta-D-mannosaminyl-(1->4)-N-acetyl-alpha-D-glucosaminyl-diphospho-ditrans,octacis-undecaprenol. UDP-N-acetyl-D-mannosamine + N-Acetyl-alpha-D-glucosaminyl-diphospho-ditrans,octacis-undecaprenol <=> N-Acetyl-beta-D-mannosaminyl-(1->4)-N-acetyl-alpha-D-glucosaminyl-diphospho-ditrans,octacis-undecaprenol + UDP (R06129, EC 2.4.1.187). Catalysed by N-acetylglucosaminyldiphosphoundecaprenol N-acetyl-beta-D-mannosaminyltransferase: CFN77_17155.
N-Acetyl-beta-D-mannosaminyl-(1->4)-N-acetyl-alpha-D-glucosaminyl-diphospho-ditrans,octacis-undecaprenol + CDP-glycerol => 4-O-[(2R)-1-Glycerophospho]-N-acetyl-beta-D-mannosaminyl-(1->4)-N-acetyl-alpha-D-glucosaminyl-diphospho-ditrans,octacis-undecaprenol. CDP-glycerol + N-Acetyl-beta-D-mannosaminyl-(1->4)-N-acetyl-alpha-D-glucosaminyl-diphospho-ditrans,octacis-undecaprenol <=> CMP + 4-O-[(2R)-1-Glycerophospho]-N-acetyl-beta-D-mannosaminyl-(1->4)-N-acetyl-alpha-D-glucosaminyl-diphospho-ditrans,octacis-undecaprenol (R12860, EC 2.7.8.44). Catalysed by teichoic acid glycerol-phosphate primase: CFN77_17160.
CDP-glycerol + 4-O-[(2R)-1-Glycerophospho]-N-acetyl-beta-D-mannosaminyl-(1->4)-N-acetyl-alpha-D-glucosaminyl-diphospho-ditrans,octacis-undecaprenol => PolyGroP-WTA. n CDP-glycerol + 4-O-[(2R)-1-Glycerophospho]-N-acetyl-beta-D-mannosaminyl-(1->4)-N-acetyl-alpha-D-glucosaminyl-diphospho-ditrans,octacis-undecaprenol <=> n CMP + PolyGroP-WTA (R12861, EC 2.7.8.12). Catalysed by CDP-glycerol glycerophosphotransferase: CFN77_17140.
PolyGroP-WTA + UDP-D-glucose => alpha-Glycosylated WTA. n UDP-D-glucose + PolyGroP-WTA <=> n UDP + alpha-Glycosylated WTA (R12862, EC 2.4.1.52). Catalysed by poly(glycerol-phosphate) alpha-glucosyltransferase: CFN77_17145.
D-Alanine + alpha-Glycosylated WTA => (Ala)1 (Glc)1 (GlcNAc)1 (Gro)2 (ManNAc)1 (*)1 (P)2 (PP-Und)1. ATP + D-Alanine + alpha-Glycosylated WTA <=> AMP + Diphosphate + G13180 (R12863, EC 6.1.1.13). Catalysed by D-alanine--poly(phosphoribitol) ligase subunit 1: dltA; membrane protein involved in D-alanine export: dltB; D-alanine transfer protein: dltD; D-alanine--poly(phosphoribitol) ligase subunit 2: dltC.
D-Alanine + beta-Glycosylated WTA => (Ala)1 (Glc)1 (GlcNAc)1 (Gro)1 (ManNAc)1 (Rib-ol)2 (*)1 (P)3 (PP-Und)1. ATP + D-Alanine + beta-Glycosylated WTA <=> AMP + Diphosphate + G13171 (R12867, EC 6.1.1.13). Catalysed by D-alanine--poly(phosphoribitol) ligase subunit 1: dltA; membrane protein involved in D-alanine export: dltB; D-alanine transfer protein: dltD; D-alanine--poly(phosphoribitol) ligase subunit 2: dltC.
D-Alanine + alpha-O-GlcNAcylated WTA => (Ala)1 (GlcNAc)2 (Gro)2 (ManNAc)1 (Rib-ol)1 (*)1 (P)3 (PP-Und)1. ATP + D-Alanine + alpha-O-GlcNAcylated WTA <=> AMP + Diphosphate + G13175 (R12871, EC 6.1.1.13). Catalysed by D-alanine--poly(phosphoribitol) ligase subunit 1: dltA; membrane protein involved in D-alanine export: dltB; D-alanine transfer protein: dltD; D-alanine--poly(phosphoribitol) ligase subunit 2: dltC.
D-Alanine + beta-O-GlcNAcylated WTA => (Ala)1 (GlcNAc)2 (Gro)2 (ManNAc)1 (Rib-ol)1 (*)1 (P)3 (PP-Und)1. ATP + D-Alanine + beta-O-GlcNAcylated WTA <=> AMP + Diphosphate + G13177 (R12873, EC 6.1.1.13). Catalysed by D-alanine--poly(phosphoribitol) ligase subunit 1: dltA; membrane protein involved in D-alanine export: dltB; D-alanine transfer protein: dltD; D-alanine--poly(phosphoribitol) ligase subunit 2: dltC.
D-Alanine + (GlcNAc)2 (Gro)2 (ManNAc)1 (Rib-ol)1 (*)1 (P)3 (PP-Und)1 => (Ala)1 (GlcNAc)2 (Gro)2 (ManNAc)1 (Rib-ol)1 (*)1 (P)3 (PP-Und)1. ATP + D-Alanine + G13178 <=> AMP + Diphosphate + G13179 (R12875, EC 6.1.1.13). Catalysed by D-alanine--poly(phosphoribitol) ligase subunit 1: dltA; membrane protein involved in D-alanine export: dltB; D-alanine transfer protein: dltD; D-alanine--poly(phosphoribitol) ligase subunit 2: dltC.
UDP-D-glucose + 1,2-Diacyl-sn-glycerol => beta-Glc-DAG. UDP-D-glucose + 1,2-Diacyl-sn-glycerol <=> UDP + beta-Glc-DAG (R12898, EC 2.4.1.315). Catalysed by processive 1,2-diacylglycerol beta-glucosyltransferase: CFN77_10365.
UDP-D-glucose + beta-Glc-DAG => Glc2-DAG. UDP-D-glucose + beta-Glc-DAG <=> UDP + Glc2-DAG (R12899, EC 2.4.1.315). Catalysed by processive 1,2-diacylglycerol beta-glucosyltransferase: CFN77_10365.
Phosphatidylglycerol + Glc2-DAG => GroP-Glc2DAG. Phosphatidylglycerol + Glc2-DAG <=> 1,2-Diacyl-sn-glycerol + GroP-Glc2DAG (R12900, EC 2.7.8.20). Catalysed by lipoteichoic acid synthase: CFN77_03810, CFN77_04475, CFN77_11845, CFN77_16070.
Phosphatidylglycerol + GroP-Glc2DAG => Polyglycerolphosphate lipoteichoic acid. n Phosphatidylglycerol + GroP-Glc2DAG <=> n 1,2-Diacyl-sn-glycerol + Polyglycerolphosphate lipoteichoic acid (R12901). Catalysed by lipoteichoic acid synthase: CFN77_03810, CFN77_04475, CFN77_11845, CFN77_16070.
Phosphatidylglycerol + GroP-Gal-Glc-DAG => Polyglycerolphosphate lipoteichoic acid. n Phosphatidylglycerol + GroP-Gal-Glc-DAG <=> n 1,2-Diacyl-sn-glycerol + Polyglycerolphosphate lipoteichoic acid (R12813). Catalysed by lipoteichoic acid synthase: CFN77_03810, CFN77_04475, CFN77_11845, CFN77_16070.

[Other genes on the map]
CFN77_05245: LytR family transcriptional regulator [K01005; EC 2.7.8.-]
CFN77_17030: LytR family transcriptional regulator [K01005; EC 2.7.8.-]
CFN77_17110: LytR family transcriptional regulator [K01005; EC 2.7.8.-]
CFN77_17265: LytR family transcriptional regulator [K01005; EC 2.7.8.-]
